Target: Pou1f1
Organism: Rattus norvegicus (translated from human by orthology)
Identifier: P10037
Protein name: Pituitary-specific positive transcription factor 1

Regulation collected from pathway and interaction resources:
1. A0A1W2Q6B2 acts on Pou1f1 [HuRI, SPIKE; PMID 15998782, 18445675]
2. Crebbp activates Pou1f1 [HPRD, SIGNOR; PMID 9751061, 10931853]
3. Pitx1 (Pituitary homeobox 1) activates Pou1f1 [HPRD, Lit-BM-17, SIGNOR; PMID 8755540]
4. Signalling regulators without a cited paper, each activates Pou1f1: Ghrh, Prop1 [Wang]
5. Pou1f1 (Pituitary-specific positive transcription factor 1) induces transcription of Pou1f1 [ExTRI, TRRUST, DoRothEA confidence D; PMID 10194769, 10390158, 10652292, 10980416, 11518797, 11722845, 12673394, 12792149, 15266826, 1600947, 16043966, 16189248, 16216912, 16322098, 17445765, 1972784, 2049101, 20807761, 22199144, 8297469, 8625901, 9247737, 9639565]
6. Prop1 induces transcription of Pou1f1 [ExTRI, GEREDB, HTRI, HTRIdb, DoRothEA confidence D; PMID 17445765, 18653712, 20381582]
7. A0A1W2Q6B2 induces transcription of Pou1f1 [DoRothEA-A, GOA, SIGNOR, TFe, TRRUST, DoRothEA confidence A; PMID 15998782]
8. A0A8I5ZMQ8 induces transcription of Pou1f1 [DoRothEA-A, ORegAnno, PAZAR, DoRothEA confidence A; PMID 22951020]
9. Creb1 (Cyclic AMP-responsive element-binding protein 1) induces transcription of Pou1f1 [ExTRI, KEGG-MEDICUS, NTNU.Curated; PMID 1972784]
10. Hmga1 (High mobility group protein HMG-I/HMG-Y) induces transcription of Pou1f1 [TRRUST, DoRothEA confidence D; PMID 22199144]
11. Hmga2 induces transcription of Pou1f1 [TRRUST, DoRothEA confidence D; PMID 22199144]
12. Jun (Transcription factor Jun) induces transcription of Pou1f1 [NTNU.Curated, RegNetwork, TRED, DoRothEA confidence D; PMID 8943298]
13. Lef1 represses transcription of Pou1f1 [ExTRI, NTNU.Curated; PMID 20807761]
14. Lhx2 induces transcription of Pou1f1 [ExTRI, TRRUST, DoRothEA confidence D; PMID 22535646]
15. Otx2 induces transcription of Pou1f1 [TRRUST, DoRothEA confidence D; PMID 18628516]
16. Pou2f1 represses transcription of Pou1f1 [ExTRI, NTNU.Curated, RegNetwork, TRED, DoRothEA confidence D; PMID 8943298]
17. Transcription factors without a cited paper, each induces transcription of Pou1f1: A0A0G2K331 [KEGG, KEGG-MEDICUS]; A6K0T7 [JASPAR, KEGG, KEGG-MEDICUS, DoRothEA confidence C]; A6KTJ2, Atf2, Atf4, Creb3l1, Creb3l2, Creb3l3, Creb3l4 [KEGG-MEDICUS]
18. Phosphorylation at Ser115 by Prkaca [PhosphoSite]
19. Phosphorylation at Thr220 by Prkaca [PhosphoSite]
20. Binding partners, no direction known: Ets1 [HPRD, SPIKE; PMID 9032233]; Gata2 [HINT, HPRD; PMID 10367888, 16396960]